One subsystem of AGORA2 Gracilibacillus timonensis CSUR P2481, a genome-scale metabolic model of Gracilibacillus timonensis CSUR P2481, version 2.01: 4 reactions and 5 genes.
Reactions are grouped by the subsystem they have in other AGORA2 strains.

- Glyceraldehyde 3-phosphate + L-glutamine + D-ribulose 5-phosphate(2-) -> L-glutamate + 3 H2O + H+ + phosphate + Pyridoxal 5-phosphate in the cytoplasm. Pyridoxine biosynthesis glutamine amidotransferase (EC 2.4.2.-), encoded by BN6556_RS19700 or BN6556_RS19705.
- L-glutamate + 2-Oxo-3-hydroxy-4-phosphobutanoate <-> 2-Oxoglutarate + O-Phospho-4-hydroxy-L-threonine in the cytoplasm. O-Phospho-4-hydroxy-L-threonine:2-oxoglutarate aminotransferase (EC 2.6.1.52), encoded by BN6556_RS08645.
- H2O + O-Phospho-4-hydroxy-L-threonine -> 4-Hydroxy-L-threonine + phosphate in the cytoplasm. 4-Hydroxy-L-threonine synthase (EC 4.2.3.1), encoded by BN6556_RS13935.
- H2O + Pyridoxal 5-phosphate -> phosphate + Pyridoxal in the cytoplasm. Pyridoxal 5-Phosphate Phosphatase (EC 3.1.3.74), encoded by BN6556_RS10215.

Genes: BN6556_RS13935, BN6556_RS08645, BN6556_RS19700, BN6556_RS19705, BN6556_RS10215

Subsystem: Vitamin B6 metabolism